Thiamine diphosphate biosynthesis in Rheinheimera salexigens

Class: Cofactor biosynthesis. Proteins placed by automatic annotation (unreviewed entries).

Sub-pathway: thiamine diphosphate from thiamine phosphate
Step 1 of 1: thiamine-phosphate kinase (EC 2.7.4.16). Genes: thiL (BI198_06810, A0A1E7Q5D6)
  thiamine phosphate + ATP = thiamine diphosphate + ADP [RHEA:15913]

Not placed at a step:
Member: tRNA uracil 4-sulfurtransferase (EC 2.8.1.4). Genes: thiI (BI198_06850, A0A1E7Q581)
  [ThiI sulfur-carrier protein]-S-sulfanyl-L-cysteine + a uridine in tRNA + 2 reduced [2Fe-2S]-[ferredoxin] + ATP + H(+) = [ThiI sulfur-carrier protein]-L-cysteine + a 4-thiouridine in tRNA + 2 oxidized [2Fe-2S]-[ferredoxin] + AMP + diphosphate [RHEA:24176]
  [ThiS sulfur-carrier protein]-C-terminal Gly-Gly-AMP + S-sulfanyl-L-cysteinyl-[cysteine desulfurase] + AH2 = [ThiS sulfur-carrier protein]-C-terminal-Gly-aminoethanethioate + L-cysteinyl-[cysteine desulfurase] + A + AMP + 2 H(+) [RHEA:43340]
